Protein modification > phosphorylation > protein tyrosine phosphatase (PTP) superfamily > atypical PTP phosphatase (PFA-DSP)
Setaria viridis, MapMan bin assignment (PLAZA 5.0)

Identifier: 18.4.24.4
Parent bin: Protein modification > phosphorylation > protein tyrosine phosphatase (PTP) superfamily

Genes assigned to this bin (4):
LOC117843501, LOC117848637, LOC117852115, Sevir.1G341600
